A KEGG organism pathway
Organism: Bubalus kerabau (carabao) (Eukaryotes > Animals > Mammals > Artiodactyla)
Genes are placed on KEGG's reference pathway by orthology. The organism may not use every step.
Only part of this genome's gene assignments is listed here.

Interactions and regulation (reference wiring, genes placed by orthology)
  TLR2 activates NFKB1/RELA.
  NFKB1/RELA induces expression of TNF.
  TLR4 activates NFKB1/RELA.
  IFNG activates IFNGR1/IFNGR2.
  IFNGR1/IFNGR2 activates STAT1.
  STAT1 induces expression of TBX21.
  TBX21 inhibits and induces expression of IL4 and IL5.
  TBX21 induces expression of IL12RB2.
  IL12RB2 activates STAT4.
  IL12RB2 indirectly induces expression of IL18R1/IL18RAP.
  STAT4 induces expression of IL2.
  IL18R1/IL18RAP indirectly activates JUN and NFKB1/RELA.
  JUN induces expression of IFNG.
  NFKB1/RELA induces expression of IFNG.
  IL18 activates IL18R1/IL18RAP.
  NFKB1/RELA induces expression of IL12A/IL12B.
  IL12A/IL12B activates IL12RB2 and IL12RB1.
  IL12RB1 activates STAT4.
  IL12RB1 indirectly induces expression of IL18R1/IL18RAP.
  TGFB1/TGFB2/TGFB3 indirectly activates SMAD2/SMAD3.
  IL6 indirectly activates STAT3.
  STAT3 induces expression of IL21.
  IL21 activates IL21R.
  IL21R activates STAT3.
  STAT3 indirectly activates IL23R.
  IL23R activates STAT3.
  STAT3 induces expression of RORC and RORA.
  RORA induces expression of IL17A/IL17F and IL22.
  RORC induces expression of IL17A/IL17F and IL22.
  FOXP3 inhibits RORC.
  IL23A activates IL23R and IL12RB1.
  IL12RB1 activates STAT3.
  IL4 activates IL4R.
  IL4R activates STAT6.
  STAT6 induces expression of IL10.
  NFATC1 induces expression of IL4.
  TGFB1/TGFB2/TGFB3 indirectly activates FOXP3.

Genes
  NFKB1 (129657537): nuclear factor NF-kappa-B p105 subunit [K02580]
  TNF (129647542): tumor necrosis factor superfamily, member 2 [K03156]
  NFATC1 (129636252): nuclear factor of activated T-cells, cytoplasmic 1 [K04446]
  JUN (129655379): transcription factor AP-1 [K04448]
  SMAD2 (129636127): mothers against decapentaplegic homolog 2 [K04500]
  IL1B (129622427): interleukin 1 beta [K04519]
  IFNG (129641652): interferon gamma [K04687]
  STAT3 (129648973): signal transducer and activator of transcription 3 [K04692]
  RELA (129652322): transcription factor p65 [K04735]
  IL12RB1 (129659474): interleukin 12 receptor beta-1 [K05063]
  IL12RB2 (129655301): interleukin 12 receptor beta-2 [K05064]
  IL23R (129656196): interleukin 23 receptor [K05065]
  IL4R (129637298): interleukin 4 receptor [K05071]
  IL21R (129637646): interleukin 21 receptor [K05075]
  IFNGR1 (129620057): interferon gamma receptor 1 [K05132]
  IFNGR2 (129643318): interferon gamma receptor 2 [K05133]
  IL18R1 (129622806): interleukin 18 receptor 1 [K05173]
  IL18RAP (129622807): interleukin 18 receptor accessory protein [K05174]
  IL6 (129659014): interleukin 6 [K05405]
  IL12A (129644949): interleukin 12A [K05406]
  IL12B (129642273): interleukin 12B [K05425]
  IL23A (129649977): interleukin 23 subunit alpha [K05426]
  IL5 (129642097): interleukin 5 [K05428]
  IL2 (129629707): interleukin 2 [K05429]
  IL4 (129642095): interleukin 4 [K05430]
  IL21 (129630079): interleukin 21 [K05434]
  IL13 (129642096): interleukin 13 [K05435]
  IL10 (129653893): interleukin 10 [K05443]
  IL22 (129641654): interleukin 22 [K05445]
  IL18 (129628555): interleukin 18 [K05482]
  IL17A (129647207): interleukin 17A [K05489]
  IL17F (129647573): interleukin 17F [K05494]
  RORA (129621372): RAR-related orphan receptor alpha [K08532]
  RORC (129654733): RAR-related orphan receptor gamma [K08534]
  TLR2 (129629935): toll-like receptor 2 [K10159]
  TLR4 (129650714): toll-like receptor 4 [K10160]
  FOXP3 (129639025): forkhead box P3 [K10163]
  NOD2 (129631945): nucleotide-binding oligomerization domain-containing protein 2 [K10165]
  TBX21 (129651274): T-box protein 21 [K10166]
  STAT1 (129646568): signal transducer and activator of transcription 1 [K11220]
  STAT4 (129646570): signal transducer and activator of transcription 4 [K11222]
  STAT6 (129650119): signal transducer and activator of transcription 6 [K11225]
  TGFB1 (129631697): transforming growth factor beta-1 [K13375]
  TGFB2 (129652852): transforming growth factor beta-2 [K13376]
  TGFB3 (129621827): transforming growth factor beta-3 [K13377]
  SMAD3 (129620931): mothers against decapentaplegic homolog 3 [K23605]

The pathway described above: Inflammatory bowel disease - Bubalus kerabau (carabao)
KEGG pathway bke05321
Class: Human Diseases > Immune disease
